Phosphatidylglycerol biosynthesis in Celeribacter persicus

Class: Phospholipid metabolism. Proteins placed by automatic annotation (unreviewed entries).

Sub-pathway: phosphatidylglycerol from CDP-diacylglycerol
Step 2 of 2: phosphatidylglycerophosphatase (EC 3.1.3.27). Genes: C8N42_10799 (A0A2T5HK10)
  a 1,2-diacyl-sn-glycero-3-phospho-(1'-sn-glycero-3'-phosphate) + H2O = a 1,2-diacyl-sn-glycero-3-phospho-(1'-sn-glycerol) + phosphate [RHEA:33751]
